XMP biosynthesis via de novo pathway in Nocardioides anomalus

Class: Purine metabolism. Proteins placed by automatic annotation (unreviewed entries).

Sub-pathway: XMP from IMP
Step 1 of 1: IMP dehydrogenase (EC 1.1.1.205). Genes: guaB (G5V58_02660, A0A6G6W9P5)
  IMP + NAD(+) + H2O = XMP + NADH + H(+) [RHEA:11708]
